heme b biosynthesis I (aerobic)

Organism: Thellungiella parvula
Source: TparvulaCyc enzyme list, placed on PMN pathways by enzyme name (computationally predicted pathway/genome database)

Identifier: HEME-BIOSYNTHESIS-II
Pathway class: Heme b Biosynthesis
Part of: superpathay of heme b biosynthesis from glutamate
Linked pathways: heme b -> protoheme + (2E,6E)-farnesyl diphosphate + H2O => ferroheme o + diphosphate; uroporphyrinogen-III -> tetrapyrrole biosynthesis I (from glutamate)
Evidence in the reference record: experimental

Summary (from the reference record of this pathway):
General background: Heme (protoheme, heme b) is an iron-containing prosthetic group found in many essential proteins including cytochromes and heme-containing globins. It is a porphyrin member of the cyclic tetrapyrroles. It is biosynthesized as protoheme, but different derivatives of protoheme can be formed that differ in modifications to the porphyrin ring, including how it is bound to the protein, such as for instance in heme o or heme d. The protoheme biosynthetic pathway shown here for plants is generally found in archae and some bacteria (including ECOLI) [PMID 13680202] [PMID 12177321] [PMID 16093570]. In all these organisms the tetrapyrrole biosynthesis pathway starts with glutamate (see tetrapyrrole biosynthesis I (from glutamate)). Plants biosynthesize heme and compounds derived from heme via glutamate for various biological functions such as photosynthetic and respiratory cytochromes (energy transduction), oxidases (catalase, peroxidase) employed for scavenging reactive oxygen species (ROS), hemoglobin including leghemoglobin (oxygen homeostasis) and cytochrome P450 for the production of specialized (secondary) metabolites [PMID 17416636]. There is a similar pathway for the biosynthesis of heme in E.coli and several other species of bacteria. However, it includes an enzyme, anaerobic coproporphyrinogen III oxidase (EC 1.3.99.22), that can catalyze the transition from coproporphyrinogen III to protoporphyrinogen IX without the need for molecular oxygen. This enzyme is found in many bacteria, but does not appear to be present in archaea or eukarya (the only reference for the enzyme in a eukaryote is in the organism Tetrahymena thermophila, but this finding is based on sequence analysis alone, and has not been verified biochemically) [PMID 12114526]. About the pathway: There are several branchpoints along the way from glutamate to heme that give rise to various other essential, structural related compounds of heme. One branch point at uroporphyrinogen-III leads to biosynthesis of siroheme (see siroheme biosynthesis), a heme-like prosthetic group that is found in only two but indispensable plant enzymes, sulfite and nitrite reductases [PMID 9006913]. A second branch point at protoporphyrin IX leads to biosynthesis of chlorophyll in plants (see 3,8-divinyl-chlorophyllide a biosynthesis I (aerobic, light-dependent)) and bacteriochlorophyll in photosynthetic bacteria. Two enzymes at that branchpoint, i.e. ferrochelatase [PMID 17416636] and Mg-chelatase decide whether protoporphyrin IX is channeled towards Mg-containing chlorophyllides or Fe-containing hemes. The two ferrochelatases (FC1 and FC2) found in Arabidopsis thaliana have been identified and characterized. The difference in expression pattern and localization between the two ferrochelatases has been interpreted as a division of the corresponding function. FC1 has been shown to be co-expressed with the entry enzyme of the tetrapyrrole biosynthesis I (from glutamate), i.e. glutamyl-tRNA reductase (HEMA2) and is involved under normal conditions in heme biosynthesis in non-photosynthetic tissues. However, under oxidative stress, FC1 together with HEMA2 is induced in photosynthetic tissues and contributes to heme supply for defensive hemoproteins such as cytochrome P450's. The other cooperative pair, i.e. FC2 and HEMA1 is involved under normal conditions in heme biosynthesis in photosynthetic tissues [PMID 17416636]. Two more enzymes involved in the heme biosynthesis have been characterized in Arabidopsis thaliana so far. Coproporphyrinogen III oxidase, which forms protoporphyrinogen IX by oxidative decarboxylation and protoporphyrinogen oxidase generating protoporphyrin IX the aforementioned branchpoint compound of the pathway [PMID 8982084].

Steps:
1. uroporphyrinogen-III + 4 H+ => coproporphyrinogen III + 4 CO2 (EC 4.1.1.37; UROGENDECARBOX-RXN)
   enzyme: uroporphyrinogen decarboxylase, encoded by TP4G22840, TP3G13140
2. coproporphyrinogen III + dioxygen + 2 H+ => protoporphyrinogen IX + 2 CO2 + 2 H2O (EC 1.3.3.3; RXN0-1461)
   enzyme: coproporphyrinogen III oxidase, encoded by TP1G02440, TP6G03240
3. protoporphyrinogen IX + 3 dioxygen => protoporphyrin IX + 3 hydrogen peroxide (EC 1.3.3.4; PROTOPORGENOXI-RXN)
   enzyme: protoporphyrinogen oxidase, encoded by TP6G29810, TP1G01440, TP6G01580
4. protoporphyrin IX + Fe2+ => protoheme + 2 H+ (EC 4.98.1.1; PROTOHEMEFERROCHELAT-RXN; location: periplasm (sensu Gram-negative Bacteria), cytosol)
   enzyme: ferrochelatase, encoded by TP4G08120, TP2G21690

Genes (9): TP4G22840, TP3G13140, TP1G02440, TP6G03240, TP6G29810, TP1G01440, TP6G01580, TP4G08120, TP2G21690
